A KEGG organism pathway
Organism: Methylacidimicrobium sp. AP8 (Prokaryotes > Bacteria > Verrucomicrobiota > Methylacidimicrobium)
Genes are placed on KEGG's reference pathway by orthology. The organism may not use every step.

Reaction sequence 1 (genes listed for only part of it):
(1) UDP-N-acetyl-alpha-D-glucosamine => UDP-3-O-(3-hydroxytetradecanoyl)-N-acetylglucosamine. (3R)-3-Hydroxytetradecanoyl-[acyl-carrier protein] + UDP-N-acetyl-alpha-D-glucosamine <=> Acyl-carrier protein + UDP-3-O-(3-hydroxytetradecanoyl)-N-acetylglucosamine (R04567, EC 2.3.1.129). Catalysed by UDP-N-acetylglucosamine acyltransferase: lpxA (MTHMO_1951), lpxA (MTHMO_0279).
(2) UDP-3-O-(3-hydroxytetradecanoyl)-N-acetylglucosamine => UDP-3-O-(3-hydroxytetradecanoyl)-D-glucosamine. UDP-3-O-(3-hydroxytetradecanoyl)-N-acetylglucosamine + H2O <=> UDP-3-O-(3-hydroxytetradecanoyl)-D-glucosamine + Acetate (R04587, EC 3.5.1.108). Catalysed by UDP-3-O-[3-hydroxymyristoyl] N-acetylglucosamine deacetylase / 3-hydroxyacyl-[acyl-carrier-protein] dehydratase: fabZ (MTHMO_0278).
(3) UDP-3-O-(3-hydroxytetradecanoyl)-D-glucosamine => UDP-2,3-bis(3-hydroxytetradecanoyl)glucosamine. UDP-3-O-(3-hydroxytetradecanoyl)-D-glucosamine + (3R)-3-Hydroxytetradecanoyl-[acyl-carrier protein] <=> UDP-2,3-bis(3-hydroxytetradecanoyl)glucosamine + Acyl-carrier protein (R04550, EC 2.3.1.191). Catalysed by UDP-3-O-[3-hydroxymyristoyl] glucosamine N-acyltransferase: lpxD (MTHMO_1102).
(4) UDP-2,3-bis(3-hydroxytetradecanoyl)glucosamine => Lipid X. UDP-2,3-bis(3-hydroxytetradecanoyl)glucosamine + H2O <=> UMP + Lipid X (R04549, EC 3.6.1.54). Catalysed by UDP-2,3-diacylglucosamine hydrolase: MTHMO_0350.
(5) UDP-2,3-bis(3-hydroxytetradecanoyl)glucosamine + Lipid X => Lipid A disaccharide. UDP-2,3-bis(3-hydroxytetradecanoyl)glucosamine + Lipid X <=> UDP + Lipid A disaccharide (R04606, EC 2.4.1.182). Catalysed by lipid-A-disaccharide synthase: MTHMO_0352.
(6) Lipid A disaccharide => 2,3,2'3'-Tetrakis(3-hydroxytetradecanoyl)-D-glucosaminyl-1,6-beta-D-glucosamine 1,4'-bisphosphate. ATP + Lipid A disaccharide <=> ADP + 2,3,2'3'-Tetrakis(3-hydroxytetradecanoyl)-D-glucosaminyl-1,6-beta-D-glucosamine 1,4'-bisphosphate (R04657, EC 2.7.1.130). Catalysed by tetraacyldisaccharide 4'-kinase: lpxK (MTHMO_1931).
(7) 2,3,2'3'-Tetrakis(3-hydroxytetradecanoyl)-D-glucosaminyl-1,6-beta-D-glucosamine 1,4'-bisphosphate => 3-Deoxy-D-manno-octulosonyl-lipid IV(A). 2,3,2'3'-Tetrakis(3-hydroxytetradecanoyl)-D-glucosaminyl-1,6-beta-D-glucosamine 1,4'-bisphosphate + CMP-3-deoxy-D-manno-octulosonate <=> 3-Deoxy-D-manno-octulosonyl-lipid IV(A) + CMP (R04658, EC 2.4.99.12). Catalysed by 3-deoxy-D-manno-octulosonic-acid transferase: MTHMO_2100.
(8) 3-Deoxy-D-manno-octulosonyl-lipid IV(A) => KDO2-lipid IVA. 3-Deoxy-D-manno-octulosonyl-lipid IV(A) + CMP-3-deoxy-D-manno-octulosonate <=> KDO2-lipid IVA + CMP (R05074, EC 2.4.99.13). Catalysed by 3-deoxy-D-manno-octulosonic-acid transferase: MTHMO_2100.
(9) KDO2-lipid IVA => Lauroyl-KDO2-lipid IV(A). Reaction R05146. No gene is listed for this step.
(10) Lauroyl-KDO2-lipid IV(A) => KDO2-lipid A. Reaction R05075. No gene is listed for this step.

Further reactions:
Lipid IVB => Deacyl-lipid IVB. Lipid IVB + H2O <=> Deacyl-lipid IVB + (R)-3-Hydroxymyristic acid (R12198, EC 3.1.1.-). Catalysed by lipid A 3-O-deacylase: ompW (MTHMO_1984).
2,3,2'3'-Tetrakis(3-hydroxytetradecanoyl)-D-glucosaminyl-1,6-beta-D-glucosamine 1,4'-bisphosphate => Deacyl-lipid IVA. 2,3,2'3'-Tetrakis(3-hydroxytetradecanoyl)-D-glucosaminyl-1,6-beta-D-glucosamine 1,4'-bisphosphate + H2O <=> Deacyl-lipid IVA + (R)-3-Hydroxymyristic acid (R12199, EC 3.1.1.-). Catalysed by lipid A 3-O-deacylase: ompW.
D-Arabinose 5-phosphate => 3-Deoxy-D-manno-octulosonate 8-phosphate. 3-Deoxy-D-manno-octulosonate 8-phosphate + Orthophosphate <=> Phosphoenolpyruvate + D-Arabinose 5-phosphate + H2O (R03254, EC 2.5.1.55). Catalysed by 2-dehydro-3-deoxyphosphooctonate aldolase (KDO 8-P synthase): kdsA (MTHMO_1085).
3-Deoxy-D-manno-octulosonate => CMP-3-deoxy-D-manno-octulosonate. CTP + 3-Deoxy-D-manno-octulosonate <=> Diphosphate + CMP-3-deoxy-D-manno-octulosonate (R03351, EC 2.7.7.38). Catalysed by 3-deoxy-manno-octulosonate cytidylyltransferase (CMP-KDO synthetase): kdsB (MTHMO_1087).
D-glycero-beta-D-manno-Heptose 7-phosphate => D-glycero-beta-D-manno-Heptose 1,7-bisphosphate. ATP + D-glycero-beta-D-manno-Heptose 7-phosphate <=> ADP + D-glycero-beta-D-manno-Heptose 1,7-bisphosphate (R05646, EC 2.7.1.167). Catalysed by D-glycero-beta-D-manno-heptose-7-phosphate kinase: rfaE (MTHMO_1089).
D-glycero-beta-D-manno-Heptose 1,7-bisphosphate => D-glycero-beta-D-manno-Heptose 1-phosphate. D-glycero-beta-D-manno-Heptose 1,7-bisphosphate + H2O <=> D-glycero-beta-D-manno-Heptose 1-phosphate + Orthophosphate (R05647, EC 3.1.3.82). Catalysed by D-glycero-D-manno-heptose 1,7-bisphosphate phosphatase: MTHMO_1088.
D-glycero-beta-D-manno-Heptose 1-phosphate => ADP-D-glycero-beta-D-manno-heptose. ATP + D-glycero-beta-D-manno-Heptose 1-phosphate <=> Diphosphate + ADP-D-glycero-beta-D-manno-heptose (R05644, EC 2.7.7.70). Catalysed by D-glycero-beta-D-manno-heptose 1-phosphate adenylyltransferase: MTHMO_0709.
ADP-D-glycero-beta-D-manno-heptose <=> ADP-L-glycero-beta-D-manno-heptose (R05176, EC 5.1.3.20). Catalysed by ADP-L-glycero-D-manno-heptose 6-epimerase: MTHMO_1291.
D-glycero-alpha-D-manno-Heptose 1,7-bisphosphate => D-glycero-alpha-D-manno-Heptose 1-phosphate. D-glycero-alpha-D-manno-Heptose 1,7-bisphosphate + H2O <=> D-glycero-alpha-D-manno-Heptose 1-phosphate + Orthophosphate (R09771, EC 3.1.3.83). Catalysed by D-glycero-D-manno-heptose 1,7-bisphosphate phosphatase: MTHMO_1088.
D-Arabinose 5-phosphate <=> D-Ribulose 5-phosphate (R01530, EC 5.3.1.13). Catalysed by arabinose-5-phosphate isomerase: kdsD (MTHMO_1545).
3-Deoxy-D-manno-octulosonyl-lipid IV(A) + CMP-3-deoxy-D-manno-octulosonate <=> Di[3-deoxy-D-manno-octulosonyl]-lipid IV(A) + CMP (R06285, EC 2.4.99.13). Catalysed by 3-deoxy-D-manno-octulosonic-acid transferase: MTHMO_2100.

Other genes on the map:
rfaF (MTHMO_2206): ADP-heptose:LPS heptosyltransferase [K02841; EC 2.4.99.23]
MTHMO_1932: Lipopolysaccharide heptosyltransferase II (fragment) [K02843; EC 2.4.99.24]
MTHMO_2132: putative Glycosyltransferase [K02844; EC 2.4.1.-]

Name of this pathway: Lipopolysaccharide biosynthesis - Methylacidimicrobium sp. AP8
KEGG pathway meap00540
Class: Metabolism > Glycan biosynthesis and metabolism
